Lyases: phosphorus-oxygen lyases (EC 4.6) in the metabolic network seed_Opt71421_1 of Haemophilus influenzae (strain ATCC 51907 / DSM 11121 / KW20 / Rd)

- 2-Phospho-4-(cytidine 5'-diphospho)-2-C-methyl-D-erythritol CMP-lyase (cyclizing) (rxn03910): CMP + 2-C-methyl-D-erythritol 2,4-cyclic diphosphate <=> 4-CDP-2-C-methyl-D-erythritol 2-phosphate [cytoplasm]. Genes: peg.641. EC 4.6.1.12
